Organism: Prasinoderma coloniale
Source: MapMan bin assignment (PLAZA 5.0)

Synthase (2):
PRCOL_00002895, PRCOL_00005699

MapMan bin: Carbohydrate metabolism > nucleotide sugar biosynthesis > nucleotide rhamnose biosynthesis
Identifier: 3.13.6
Parent bin: Carbohydrate metabolism > nucleotide sugar biosynthesis
Child terms with annotated genes: Carbohydrate metabolism > nucleotide sugar biosynthesis > nucleotide rhamnose biosynthesis > UDP-L-rhamnose synthase (RHM) (2)
